Organism: Solanum tuberosum
Source: MapMan bin assignment (Mercator4 v7, UniTato)

Genes assigned to this bin (1):
- Soltu.DM.05G025200

MapMan bin: 14 > 3 > 5 > 2 > 1
Identifier: 14.3.5.2.1
Parent bin: RNA biosynthesis > RNA polymerase II-dependent transcription > transcription elongation > ELONGATOR transcription elongation complex
